Heme O biosynthesis in Flavobacterium limnosediminis JC2902

Class: Porphyrin-containing compound metabolism. Proteins placed by automatic annotation (unreviewed entries).

Sub-pathway: heme O from protoheme
Step 1 of 1: heme o synthase (EC 2.5.1.141). Genes: ctaB (FLJC2902T_09270, V6SYM5)
  heme b + (2E,6E)-farnesyl diphosphate + H2O = Fe(II)-heme o + diphosphate [RHEA:28070]
